# Protein modification > targeting peptide maturation > mitochondrion > IMP inner mitochondrial membrane signal peptidase heterodimer > component IMP1

Organism: Setaria viridis
Source: MapMan bin assignment (PLAZA 5.0)

Genes assigned to this bin (2):
- LOC117866215 (mitochondrial ATP-independent inner membrane protease subunit 1a)
- LOC117862793 (mitochondrial ATP-independent inner membrane protease subunit 1a)

Identifier: 18.11.2.1.1
Parent bin: Protein modification > targeting peptide maturation > mitochondrion > IMP inner mitochondrial membrane signal peptidase heterodimer
